Organism: Glycine max
Source: MapMan bin assignment (MapMan store resource 533)

Genes assigned to this bin (2):
- LOC100815221 (AP-3 complex subunit delta)
- LOC100783052 (AP-3 complex subunit delta)

MapMan bin: Vesicle trafficking > multi-pathway trafficking regulation > clathrin coated vesicle (CCV) machinery > AP-3 cargo adaptor complex > large subunit delta (AP3D)
Identifier: 22.5.1.4.1
Parent bin: Vesicle trafficking > multi-pathway trafficking regulation > clathrin coated vesicle (CCV) machinery > AP-3 cargo adaptor complex
